Organism: Mesorhizobium metallidurans STM 2683. Proteins placed by automatic annotation (unreviewed entries).

Sub-pathway: S-adenosyl-L-methionine from L-methionine
Step 1 of 1: methionine adenosyltransferase (EC 2.5.1.6). Genes: metK (MESS2_1690018, M5ENI0)
  L-methionine + ATP + H2O = S-adenosyl-L-methionine + phosphate + diphosphate [RHEA:21080]

Not placed at a step:
Other members. Genes: metK (MESS2_1030099, M5EFW5)

Pathway: S-adenosyl-L-methionine biosynthesis (amino-acid biosynthesis) in Mesorhizobium metallidurans STM 2683.
